# Cell division > DNA replication > preinitiation > MCM replicative DNA helicase complex > associated component ETG1

Organism: Manihot esculenta
Source: MapMan bin assignment (MapMan store resource 540)

Genes assigned to this bin (1):
- LOC110618728 (mini-chromosome maintenance complex-binding protein)

Identifier: 13.1.1.2.7
Parent bin: Cell division > DNA replication > preinitiation > MCM replicative DNA helicase complex
